A KEGG organism pathway
Organism: Dolichospermum flos-aquae (Prokaryotes > Bacteria > Cyanobacteriota > Dolichospermum)
The steps and any description are KEGG's general ones. This genome's genes are matched to them by orthology.

[Reaction sequence 1 (genes listed for only part of it)]
(1) Chorismate <=> Isochorismate (R01717, EC 5.4.4.2). Catalysed by menaquinone-specific isochorismate synthase: HGD76_01465.
(2) Isochorismate => 2-Succinyl-5-enolpyruvyl-6-hydroxy-3-cyclohexene-1-carboxylate. Isochorismate + 2-Oxoglutarate <=> 2-Succinyl-5-enolpyruvyl-6-hydroxy-3-cyclohexene-1-carboxylate + CO2 (R08165, EC 2.2.1.9). Catalysed by 2-succinyl-5-enolpyruvyl-6-hydroxy-3-cyclohexene-1-carboxylate synthase: menD (HGD76_14120).
(3) 2-Succinyl-5-enolpyruvyl-6-hydroxy-3-cyclohexene-1-carboxylate => (1R,6R)-6-Hydroxy-2-succinylcyclohexa-2,4-diene-1-carboxylate. 2-Succinyl-5-enolpyruvyl-6-hydroxy-3-cyclohexene-1-carboxylate <=> (1R,6R)-6-Hydroxy-2-succinylcyclohexa-2,4-diene-1-carboxylate + Pyruvate (R08166, EC 4.2.99.20). Catalysed by 2-succinyl-6-hydroxy-2,4-cyclohexadiene-1-carboxylate synthase: menH (HGD76_09815).
(4) (1R,6R)-6-Hydroxy-2-succinylcyclohexa-2,4-diene-1-carboxylate => 2-Succinylbenzoate. 2-Succinylbenzoate + H2O <=> (1R,6R)-6-Hydroxy-2-succinylcyclohexa-2,4-diene-1-carboxylate (R04031, EC 4.2.1.113). Catalysed by o-succinylbenzoate synthase: HGD76_01475.
(5) 2-Succinylbenzoate => 2-Succinylbenzoyl-CoA. ATP + 2-Succinylbenzoate + CoA <=> AMP + Diphosphate + 2-Succinylbenzoyl-CoA (R04030, EC 6.2.1.26). Catalysed by o-succinylbenzoate---CoA ligase: HGD76_01480.
(6) 2-Succinylbenzoyl-CoA <=> 1,4-Dihydroxy-2-naphthoyl-CoA. 2-Succinylbenzoyl-CoA <=> 1,4-Dihydroxy-2-naphthoyl-CoA + H2O (R07263, EC 4.1.3.36). Catalysed by naphthoate synthase: menB (HGD76_06015).
(7) 1,4-Dihydroxy-2-naphthoyl-CoA => 1,4-Dihydroxy-2-naphthoate. 1,4-Dihydroxy-2-naphthoyl-CoA + H2O <=> 1,4-Dihydroxy-2-naphthoate + CoA (R07262, EC 3.1.2.28). Catalysed by 1,4-dihydroxy-2-naphthoyl-CoA hydrolase: HGD76_01485.
(8) 1,4-Dihydroxy-2-naphthoate => 2-Carboxy-1,4-naphthoquinone. Reaction R12254. No gene is listed for this step.
(9) 2-Carboxy-1,4-naphthoquinone + Phytyl diphosphate => 2-Phytyl-1,4-naphthoquinone. Phytyl diphosphate + 2-Carboxy-1,4-naphthoquinone <=> 2-Phytyl-1,4-naphthoquinone + Diphosphate + CO2 (R12255, EC 2.5.1.130). Catalysed by 2-carboxy-1,4-naphthoquinone phytyltransferase: HGD76_01470.
(10) 2-Phytyl-1,4-naphthoquinone => Demethylphylloquinol. 2-Phytyl-1,4-naphthoquinone + NADPH + H+ <=> Demethylphylloquinol + NADP+ (R11061, EC 1.6.5.12). Catalysed by demethylphylloquinone reductase: HGD76_09485.
(11) Demethylphylloquinol => Phylloquinol. Demethylphylloquinol + S-Adenosyl-L-methionine <=> Phylloquinol + S-Adenosyl-L-homocysteine (R04994, EC 2.1.1.329). Catalysed by demethylphylloquinol methyltransferase: ubiE (HGD76_16465).

[Reaction sequence 2 (genes listed for only part of it)]
(1) Phytyl diphosphate + Homogentisate => 2-Methyl-6-phytylquinol. Phytyl diphosphate + Homogentisate <=> 2-Methyl-6-phytylquinol + Diphosphate + CO2 (R07500, EC 2.5.1.115). Catalysed by homogentisate phytyltransferase / homogentisate geranylgeranyltransferase: HGD76_15825.
(2) 2-Methyl-6-phytylquinol => 2,3-Dimethyl-5-phytylquinol. Reaction R07501. No gene is listed for this step.
(3) 2,3-Dimethyl-5-phytylquinol <=> gamma-Tocopherol (R07502, EC 5.5.1.24). Catalysed by tocopherol cyclase: HGD76_10995.
(4) gamma-Tocopherol => alpha-Tocopherol. S-Adenosyl-L-methionine + gamma-Tocopherol <=> S-Adenosyl-L-homocysteine + alpha-Tocopherol (R07236, EC 2.1.1.95). Catalysed by tocopherol O-methyltransferase: HGD76_15830.
(5) From the product of step 1: 2-Methyl-6-phytylquinol <=> delta-Tocopherol (R07503, EC 5.5.1.24). Catalysed by tocopherol cyclase: HGD76_10995.
(6) delta-Tocopherol => beta-Tocopherol. delta-Tocopherol + S-Adenosyl-L-methionine <=> beta-Tocopherol + S-Adenosyl-L-homocysteine (R07504, EC 2.1.1.95). Catalysed by tocopherol O-methyltransferase: HGD76_15830.
(7) From the substrate of step 1: Geranylgeranyl diphosphate + Homogentisate => 6-Geranylgeranyl-2-methylbenzene-1,4-diol. Geranylgeranyl diphosphate + Homogentisate <=> Diphosphate + 6-Geranylgeranyl-2-methylbenzene-1,4-diol + CO2 (R10708, EC 2.5.1.116). Catalysed by homogentisate phytyltransferase / homogentisate geranylgeranyltransferase: HGD76_15825.
(8) 6-Geranylgeranyl-2-methylbenzene-1,4-diol => 6-Geranylgeranyl-2,3-dimethylbenzene-1,4-diol. Reaction R10710. No gene is listed for this step.
(9) 6-Geranylgeranyl-2,3-dimethylbenzene-1,4-diol => gamma-Tocotrienol. gamma-Tocotrienol <=> 6-Geranylgeranyl-2,3-dimethylbenzene-1,4-diol (R10624, EC 5.5.1.24). Catalysed by tocopherol cyclase: HGD76_10995.
(10) gamma-Tocotrienol => alpha-Tocotrienol. S-Adenosyl-L-methionine + gamma-Tocotrienol <=> S-Adenosyl-L-homocysteine + alpha-Tocotrienol (R10491, EC 2.1.1.95). Catalysed by tocopherol O-methyltransferase: HGD76_15830.
(11) From the product of step 7: 6-Geranylgeranyl-2-methylbenzene-1,4-diol => delta-Tocotrienol. delta-Tocotrienol <=> 6-Geranylgeranyl-2-methylbenzene-1,4-diol (R10623, EC 5.5.1.24). Catalysed by tocopherol cyclase: HGD76_10995.
(12) delta-Tocotrienol => beta-Tocotrienol. S-Adenosyl-L-methionine + delta-Tocotrienol <=> S-Adenosyl-L-homocysteine + beta-Tocotrienol (R10492, EC 2.1.1.95). Catalysed by tocopherol O-methyltransferase: HGD76_15830.

[Further reactions]
  4-Hydroxybenzoate + all-trans-Polyprenyl diphosphate => 4-Hydroxy-3-polyprenylbenzoate. all-trans-Polyprenyl diphosphate + 4-Hydroxybenzoate <=> 4-Hydroxy-3-polyprenylbenzoate + Diphosphate (R05000, EC 2.5.1.39). Catalysed by 4-hydroxybenzoate polyprenyltransferase: HGD76_18380.
  Chorismate <=> 4-Hydroxybenzoate. 4-Hydroxybenzoate + Pyruvate <=> Chorismate (R01302, EC 4.1.3.40). Catalysed by chorismate lyase: HGD76_15600.
  4-Hydroxy-3-polyprenylbenzoate => 2-Polyprenylphenol. 2-Polyprenylphenol + CO2 <=> 4-Hydroxy-3-polyprenylbenzoate (R04985, EC 4.1.1.98). Catalysed by 4-hydroxy-3-polyprenylbenzoate decarboxylase: HGD76_23175; flavin prenyltransferase: HGD76_23095.
  2-Polyprenyl-6-methoxyphenol => 2-Methoxy-6-all-trans-polyprenyl-1,4-benzoquinol. 2-Polyprenyl-6-methoxyphenol + Oxygen <=> 2-Methoxy-6-all-trans-polyprenyl-1,4-benzoquinol + H2O (R12658, EC 1.14.13.-). Catalysed by 2-octaprenyl-6-methoxyphenol hydroxylase: HGD76_06140.
  3-(4-Hydroxyphenyl)pyruvate => Homogentisate. 3-(4-Hydroxyphenyl)pyruvate + Oxygen <=> Homogentisate + CO2 (R02521, EC 1.13.11.27). Catalysed by 4-hydroxyphenylpyruvate dioxygenase: hppD (HGD76_01250).
  2-Polyprenyl-6-methoxyphenol + Oxygen <=> 2-Polyprenyl-6-methoxy-1,4-benzoquinone + H2O (R08773, EC 1.14.13.-). Catalysed by 2-octaprenyl-6-methoxyphenol hydroxylase: HGD76_06140.

Name of this pathway: Ubiquinone and other terpenoid-quinone biosynthesis - Dolichospermum flos-aquae
KEGG pathway dfs00130
Class: Metabolism > Metabolism of cofactors and vitamins

[Modules complete in this genome]
  Phylloquinone biosynthesis, chorismate (+ phytyl-PP) => phylloquinol (M00932)
